Organism: Triticum turgidum
Source: MapMan bin assignment (PLAZA 5.0)

Genes assigned to this bin (2):
- TRITD6Av1G031950
- TRITD6Bv1G045020

MapMan bin: RNA processing > pre-mRNA splicing > U2-type-intron-specific major spliceosome > U2 small nuclear ribonucleoprotein particle (snRNP) > splicing factor 3B complex > component SF3B3
Identifier: 16.2.1.2.4.3
Parent bin: RNA processing > pre-mRNA splicing > U2-type-intron-specific major spliceosome > U2 small nuclear ribonucleoprotein particle (snRNP) > splicing factor 3B complex
